Organism: Acidithrix ferrooxidans. Proteins placed by automatic annotation (unreviewed entries).

Sub-pathway: 2-amino-4-hydroxy-6-hydroxymethyl-7,8-dihydropteridine diphosphate from 7,8-dihydroneopterin triphosphate
Step 3 of 4: dihydroneopterin aldolase (EC 4.1.2.25). Genes: folB (AXFE_10670, A0A0D8HLK8)
  7,8-dihydroneopterin = 6-hydroxymethyl-7,8-dihydropterin + glycolaldehyde [RHEA:10540]
Step 4 of 4: 2-amino-4-hydroxy-6-hydroxymethyldihydropteridine diphosphokinase (EC 2.7.6.3). Genes: folK (AXFE_10680, A0A0D8HJR6)
  6-hydroxymethyl-7,8-dihydropterin + ATP = (7,8-dihydropterin-6-yl)methyl diphosphate + AMP + H(+) [RHEA:11412]

Sub-pathway: 7,8-dihydrofolate from 2-amino-4-hydroxy-6-hydroxymethyl-7,8-dihydropteridine diphosphate and 4-aminobenzoate
Step 1 of 2: dihydropteroate synthase (EC 2.5.1.15). Genes: folP1 (AXFE_10660, A0A0D8HJ41)
  (7,8-dihydropterin-6-yl)methyl diphosphate + 4-aminobenzoate = 7,8-dihydropteroate + diphosphate [RHEA:19949]

Not placed at a step:
Other members. Genes: folP2 (AXFE_30660, A0A0D8HDP7)

Pathway: tetrahydrofolate biosynthesis (cofactor biosynthesis) in Acidithrix ferrooxidans.
